Gut microbiome atlas model msp_0456: Carbon fixation in photosynthetic organisms
Organism: unclassified Gemmiger (metagenomic species pangenome msp_0456)
3 reactions.
The model file names no subsystems; reactions are grouped by the subsystem or pathway that their identifiers have in BiGG, VMH, KEGG or MetaCyc, so a group may be only a fragment of its pathway.

1. D-Fructose-6-phosphate D-erythrose-4-phosphate-lyase (rxn00548), EC 4.1.2.9, 4.1.2.22
   Phosphate + H+ + D-fructose-6-phosphate => H2O + Acetylphosphate + D-Erythrose4-phosphate  (cytosol)

2. D-Fructose 6-phosphate:D-glyceraldehyde-3-phosphate glycolaldehyde (rxn00785), EC 2.2.1.1
   D-fructose-6-phosphate + Glyceraldehyde3-phosphate <=> D-Xylulose5-phosphate + D-Erythrose4-phosphate  (cytosol)

3. Sedoheptulose 1,7-bisphosphate D-glyceraldehyde-3-phosphate-lyase (rxn01334), EC 4.1.2.13
   Sedoheptulose 1,7-bisphosphate <=> Glycerone-phosphate + D-Erythrose4-phosphate  (cytosol)